# RNA biosynthesis > RNA polymerase II-dependent transcription > transcription co-activation > MEDIATOR complex > tail module > component MED23

Organism: Utricularia gibba
Source: MapMan bin assignment (PLAZA 5.0)

Genes assigned to this bin (1):
- unitig_899.g15633

Identifier: 15.3.4.4.3.7
Parent bin: RNA biosynthesis > RNA polymerase II-dependent transcription > transcription co-activation > MEDIATOR complex > tail module
